Organism: Actinidia chinensis
Source: MapMan bin assignment (PLAZA 5.0)

Genes assigned to this bin (2):
- Actinidia01536
- Actinidia29433

MapMan bin: Vesicle trafficking > post-Golgi trafficking > vesicle tethering > RAB5-RAB7-dependent pathway > RAB5 nucleotide exchange factor (VPS9)
Identifier: 22.3.4.5.2
Parent bin: Vesicle trafficking > post-Golgi trafficking > vesicle tethering > RAB5-RAB7-dependent pathway
